1,6-anhydro-N-acetylmuramate degradation in Streptomyces venezuelae

Class: Amino-sugar metabolism. Proteins placed by automatic annotation (unreviewed entries).

Member: anhydro-N-acetylmuramic acid kinase (EC 2.7.1.170). Genes: anmK (DEJ47_32705, A0A5P2BJ90)
  1,6-anhydro-N-acetyl-beta-muramate + ATP + H2O = N-acetyl-D-muramate 6-phosphate + ADP + H(+) [RHEA:24952]
